ecHumanGEM_batch (ecModels, model): Transport reactions (part 14 of 33)
Organism: Homo sapiens
8141 reactions and 608 genes.

2900. (reversible)
   Na+ [peroxisome] + taurine [peroxisome] -> Na+ [cytosol] + taurine [cytosol]
   Genes: SLC6A6

2901. Secretion of Taurine
   taurine [cytosol] -> taurine [extracellular]

2902. HMR_5451
   2 Na+ [extracellular] + taurine [extracellular] -> 2 Na+ [cytosol] + taurine [cytosol]
   Genes: SLC6A6

2903. Transport of Taurine by Pat1
   H+ [extracellular] + taurine [extracellular] -> H+ [cytosol] + taurine [cytosol]
   Genes: SLC36A1

2904. Transport of Guanidinoacetic Acid
   chloride [extracellular] + 2 Na+ [extracellular] + guanidinoacetate [extracellular] -> chloride [cytosol] + guanidinoacetate [cytosol] + 2 Na+ [cytosol]

2905. Transport of Guanidinoacetic Acid (reversible)
   guanidinoacetate [cytosol] -> guanidinoacetate [extracellular]

2906. Transport of Guanidinoacetic Acid
   guanidinoacetate [extracellular] -> guanidinoacetate [cytosol]

2907. Betaine Transport by Bgt
   betaine [extracellular] + chloride [extracellular] + Na+ [extracellular] -> betaine [cytosol] + chloride [cytosol] + Na+ [cytosol]
   Genes: SLC6A12

2908. GABA Transport by Bgt
   4-aminobutyrate [extracellular] + chloride [extracellular] + Na+ [extracellular] -> 4-aminobutyrate [cytosol] + chloride [cytosol] + Na+ [cytosol]
   Genes: SLC6A12

2909. Folate Transport by ABCa11 (No2)
   pmet_FOLABCCte [cytosol] + 9.4162e-05 prot_Q92887 [cytosol] -> ADP [cytosol] + folate [extracellular] + H+ [cytosol] + Pi [cytosol]
   Genes: ABCC2

2910. Folate Transport by ABCa11 (No3)
   pmet_FOLABCCte [cytosol] + 9.4162e-05 prot_P33527 [cytosol] -> ADP [cytosol] + folate [extracellular] + H+ [cytosol] + Pi [cytosol]
   Genes: ABCC1

2911. Folate Transport by ABCa11 (No4)
   pmet_FOLABCCte [cytosol] + 9.4162e-05 prot_O15440 [cytosol] -> ADP [cytosol] + folate [extracellular] + H+ [cytosol] + Pi [cytosol]
   Genes: ABCC5

2912. Folate Transport by ABCa11 (No5)
   pmet_FOLABCCte [cytosol] + 9.4162e-05 prot_Q9UNQ0 [cytosol] -> ADP [cytosol] + folate [extracellular] + H+ [cytosol] + Pi [cytosol]
   Genes: ABCG2

2913. Folate Transport by ABCa11 (No6)
   pmet_FOLABCCte [cytosol] + 9.4162e-05 prot_Q96J66 [cytosol] -> ADP [cytosol] + folate [extracellular] + H+ [cytosol] + Pi [cytosol]
   Genes: ABCC11

2914. Folate Transport by ABCa11 (No7)
   pmet_FOLABCCte [cytosol] + 9.4162e-05 prot_O15439 [cytosol] -> ADP [cytosol] + folate [extracellular] + H+ [cytosol] + Pi [cytosol]
   Genes: ABCC4

2915. HMR_4738
   2-aminoadipate 6-semialdehyde [cytosol] + L-2-aminoadipate [mitochondria] -> 2-aminoadipate 6-semialdehyde [mitochondria] + L-2-aminoadipate [cytosol]

2916. (reversible)
   2-aminoadipate 6-semialdehyde [mitochondria] + L-2-aminoadipate [cytosol] -> 2-aminoadipate 6-semialdehyde [cytosol] + L-2-aminoadipate [mitochondria]

2917. Transport of L-2-Aminoadipate (reversible)
   L-2-aminoadipate [cytosol] -> L-2-aminoadipate [extracellular]

2918. Transport of L-2-Aminoadipate
   L-2-aminoadipate [extracellular] -> L-2-aminoadipate [cytosol]

2919. (arm)
   decanoic acid -> pmet_HMR_0179  (extracellular)
   Genes: SLC27A6 or FABP3 or SLC27A1 or CD36 or SLC27A3 or FABP2 or FABP1 or FABP7 or FABP5 or SLC27A4 or FABP6 or FABP4 or FABP12 or FABP9

2920. (No1)
   4.6296e-05 prot_Q9Y2P4 [cytosol] + pmet_HMR_0179 [extracellular] -> decanoic acid [cytosol]
   Genes: SLC27A6

2921. ATP-Binding Cassette (ABC) Tcdb:3.A.1.211.1, EC 1.3.1.27
   ATP [cytosol] + decanoic acid [cytosol] + H2O [cytosol] -> ADP [cytosol] + decanoic acid [extracellular] + H+ [cytosol] + Pi [cytosol]
   Genes: ABCA1

2922. (reversible) (arm)
   decanoic acid -> pmet_HMR_0179_REV  (cytosol)
   Genes: SLC27A6 or FABP3 or SLC27A1 or CD36 or SLC27A3 or FABP2 or FABP1 or FABP7 or FABP5 or SLC27A4 or FABP6 or FABP4 or FABP12 or FABP9

2923. (reversible) (No1)
   4.6296e-05 prot_Q9Y2P4 [cytosol] + pmet_HMR_0179_REV [cytosol] -> decanoic acid [extracellular]
   Genes: SLC27A6

2924. (reversible) (No2)
   4.6296e-05 prot_P05413 [cytosol] + pmet_HMR_0179_REV [cytosol] -> decanoic acid [extracellular]
   Genes: FABP3

2925. (reversible) (No3)
   4.6296e-05 prot_Q6PCB7 [cytosol] + pmet_HMR_0179_REV [cytosol] -> decanoic acid [extracellular]
   Genes: SLC27A1

2926. (reversible) (No4)
   4.6296e-05 prot_P16671 [cytosol] + pmet_HMR_0179_REV [cytosol] -> decanoic acid [extracellular]
   Genes: CD36

2927. (reversible) (No5)
   4.6296e-05 prot_Q5K4L6 [cytosol] + pmet_HMR_0179_REV [cytosol] -> decanoic acid [extracellular]
   Genes: SLC27A3

2928. (reversible) (No6)
   4.6296e-05 prot_P12104 [cytosol] + pmet_HMR_0179_REV [cytosol] -> decanoic acid [extracellular]
   Genes: FABP2

2929. (reversible) (No7)
   4.6296e-05 prot_P07148 [cytosol] + pmet_HMR_0179_REV [cytosol] -> decanoic acid [extracellular]
   Genes: FABP1

2930. (reversible) (No8)
   4.6296e-05 prot_O15540 [cytosol] + pmet_HMR_0179_REV [cytosol] -> decanoic acid [extracellular]
   Genes: FABP7

2931. (reversible) (No9)
   4.6296e-05 prot_Q01469 [cytosol] + pmet_HMR_0179_REV [cytosol] -> decanoic acid [extracellular]
   Genes: FABP5

2932. (reversible) (No10)
   4.6296e-05 prot_Q6P1M0 [cytosol] + pmet_HMR_0179_REV [cytosol] -> decanoic acid [extracellular]
   Genes: SLC27A4

2933. (reversible) (No11)
   4.6296e-05 prot_P51161 [cytosol] + pmet_HMR_0179_REV [cytosol] -> decanoic acid [extracellular]
   Genes: FABP6

2934. (reversible) (No12)
   4.6296e-05 prot_P15090 [cytosol] + pmet_HMR_0179_REV [cytosol] -> decanoic acid [extracellular]
   Genes: FABP4

2935. (reversible) (No13)
   4.6296e-05 prot_A6NFH5 [cytosol] + pmet_HMR_0179_REV [cytosol] -> decanoic acid [extracellular]
   Genes: FABP12

2936. (reversible) (No14)
   4.6296e-05 prot_Q0Z7S8 [cytosol] + pmet_HMR_0179_REV [cytosol] -> decanoic acid [extracellular]
   Genes: FABP9

2937. (No2)
   4.6296e-05 prot_P05413 [cytosol] + pmet_HMR_0179 [extracellular] -> decanoic acid [cytosol]
   Genes: FABP3

2938. (No3)
   4.6296e-05 prot_Q6PCB7 [cytosol] + pmet_HMR_0179 [extracellular] -> decanoic acid [cytosol]
   Genes: SLC27A1

2939. (No4)
   4.6296e-05 prot_P16671 [cytosol] + pmet_HMR_0179 [extracellular] -> decanoic acid [cytosol]
   Genes: CD36

2940. (No5)
   4.6296e-05 prot_Q5K4L6 [cytosol] + pmet_HMR_0179 [extracellular] -> decanoic acid [cytosol]
   Genes: SLC27A3

2941. (No6)
   4.6296e-05 prot_P12104 [cytosol] + pmet_HMR_0179 [extracellular] -> decanoic acid [cytosol]
   Genes: FABP2

2942. (No7)
   4.6296e-05 prot_P07148 [cytosol] + pmet_HMR_0179 [extracellular] -> decanoic acid [cytosol]
   Genes: FABP1

2943. (No8)
   4.6296e-05 prot_O15540 [cytosol] + pmet_HMR_0179 [extracellular] -> decanoic acid [cytosol]
   Genes: FABP7

2944. (No9)
   4.6296e-05 prot_Q01469 [cytosol] + pmet_HMR_0179 [extracellular] -> decanoic acid [cytosol]
   Genes: FABP5

2945. (No10)
   4.6296e-05 prot_Q6P1M0 [cytosol] + pmet_HMR_0179 [extracellular] -> decanoic acid [cytosol]
   Genes: SLC27A4

2946. (No11)
   4.6296e-05 prot_P51161 [cytosol] + pmet_HMR_0179 [extracellular] -> decanoic acid [cytosol]
   Genes: FABP6

2947. (No12)
   4.6296e-05 prot_P15090 [cytosol] + pmet_HMR_0179 [extracellular] -> decanoic acid [cytosol]
   Genes: FABP4

2948. (No13)
   4.6296e-05 prot_A6NFH5 [cytosol] + pmet_HMR_0179 [extracellular] -> decanoic acid [cytosol]
   Genes: FABP12

2949. (No14)
   4.6296e-05 prot_Q0Z7S8 [cytosol] + pmet_HMR_0179 [extracellular] -> decanoic acid [cytosol]
   Genes: FABP9

2950. (arm)
   heptylic acid -> pmet_HMR_0170  (extracellular)
   Genes: SLC27A6 or FABP3 or SLC27A1 or CD36 or SLC27A3 or FABP2 or FABP1 or FABP7 or FABP5 or SLC27A4 or FABP6 or FABP4 or FABP12 or FABP9

2951. (No1)
   4.6296e-05 prot_Q9Y2P4 [cytosol] + pmet_HMR_0170 [extracellular] -> heptylic acid [cytosol]
   Genes: SLC27A6

2952. (reversible) (arm)
   heptylic acid -> pmet_HMR_0170_REV  (cytosol)
   Genes: SLC27A6 or FABP3 or SLC27A1 or CD36 or SLC27A3 or FABP2 or FABP1 or FABP7 or FABP5 or SLC27A4 or FABP6 or FABP4 or FABP12 or FABP9

2953. (reversible) (No1)
   4.6296e-05 prot_Q9Y2P4 [cytosol] + pmet_HMR_0170_REV [cytosol] -> heptylic acid [extracellular]
   Genes: SLC27A6

2954. (reversible) (No2)
   4.6296e-05 prot_P05413 [cytosol] + pmet_HMR_0170_REV [cytosol] -> heptylic acid [extracellular]
   Genes: FABP3

2955. (reversible) (No3)
   4.6296e-05 prot_Q6PCB7 [cytosol] + pmet_HMR_0170_REV [cytosol] -> heptylic acid [extracellular]
   Genes: SLC27A1

2956. (reversible) (No4)
   4.6296e-05 prot_P16671 [cytosol] + pmet_HMR_0170_REV [cytosol] -> heptylic acid [extracellular]
   Genes: CD36

2957. (reversible) (No5)
   4.6296e-05 prot_Q5K4L6 [cytosol] + pmet_HMR_0170_REV [cytosol] -> heptylic acid [extracellular]
   Genes: SLC27A3

2958. (reversible) (No6)
   4.6296e-05 prot_P12104 [cytosol] + pmet_HMR_0170_REV [cytosol] -> heptylic acid [extracellular]
   Genes: FABP2

2959. (reversible) (No7)
   4.6296e-05 prot_P07148 [cytosol] + pmet_HMR_0170_REV [cytosol] -> heptylic acid [extracellular]
   Genes: FABP1

2960. (reversible) (No8)
   4.6296e-05 prot_O15540 [cytosol] + pmet_HMR_0170_REV [cytosol] -> heptylic acid [extracellular]
   Genes: FABP7

2961. (reversible) (No9)
   4.6296e-05 prot_Q01469 [cytosol] + pmet_HMR_0170_REV [cytosol] -> heptylic acid [extracellular]
   Genes: FABP5

2962. (reversible) (No10)
   4.6296e-05 prot_Q6P1M0 [cytosol] + pmet_HMR_0170_REV [cytosol] -> heptylic acid [extracellular]
   Genes: SLC27A4

2963. (reversible) (No11)
   4.6296e-05 prot_P51161 [cytosol] + pmet_HMR_0170_REV [cytosol] -> heptylic acid [extracellular]
   Genes: FABP6

2964. (reversible) (No12)
   4.6296e-05 prot_P15090 [cytosol] + pmet_HMR_0170_REV [cytosol] -> heptylic acid [extracellular]
   Genes: FABP4

2965. (reversible) (No13)
   4.6296e-05 prot_A6NFH5 [cytosol] + pmet_HMR_0170_REV [cytosol] -> heptylic acid [extracellular]
   Genes: FABP12

2966. (reversible) (No14)
   4.6296e-05 prot_Q0Z7S8 [cytosol] + pmet_HMR_0170_REV [cytosol] -> heptylic acid [extracellular]
   Genes: FABP9

2967. (No2)
   4.6296e-05 prot_P05413 [cytosol] + pmet_HMR_0170 [extracellular] -> heptylic acid [cytosol]
   Genes: FABP3

2968. (No3)
   4.6296e-05 prot_Q6PCB7 [cytosol] + pmet_HMR_0170 [extracellular] -> heptylic acid [cytosol]
   Genes: SLC27A1

2969. (No4)
   4.6296e-05 prot_P16671 [cytosol] + pmet_HMR_0170 [extracellular] -> heptylic acid [cytosol]
   Genes: CD36

2970. (No5)
   4.6296e-05 prot_Q5K4L6 [cytosol] + pmet_HMR_0170 [extracellular] -> heptylic acid [cytosol]
   Genes: SLC27A3

2971. (No6)
   4.6296e-05 prot_P12104 [cytosol] + pmet_HMR_0170 [extracellular] -> heptylic acid [cytosol]
   Genes: FABP2

2972. (No7)
   4.6296e-05 prot_P07148 [cytosol] + pmet_HMR_0170 [extracellular] -> heptylic acid [cytosol]
   Genes: FABP1

2973. (No8)
   4.6296e-05 prot_O15540 [cytosol] + pmet_HMR_0170 [extracellular] -> heptylic acid [cytosol]
   Genes: FABP7

2974. (No9)
   4.6296e-05 prot_Q01469 [cytosol] + pmet_HMR_0170 [extracellular] -> heptylic acid [cytosol]
   Genes: FABP5

2975. (No10)
   4.6296e-05 prot_Q6P1M0 [cytosol] + pmet_HMR_0170 [extracellular] -> heptylic acid [cytosol]
   Genes: SLC27A4

2976. (No11)
   4.6296e-05 prot_P51161 [cytosol] + pmet_HMR_0170 [extracellular] -> heptylic acid [cytosol]
   Genes: FABP6

2977. (No12)
   4.6296e-05 prot_P15090 [cytosol] + pmet_HMR_0170 [extracellular] -> heptylic acid [cytosol]
   Genes: FABP4

2978. (No13)
   4.6296e-05 prot_A6NFH5 [cytosol] + pmet_HMR_0170 [extracellular] -> heptylic acid [cytosol]
   Genes: FABP12

2979. (No14)
   4.6296e-05 prot_Q0Z7S8 [cytosol] + pmet_HMR_0170 [extracellular] -> heptylic acid [cytosol]
   Genes: FABP9

2980. (arm)
   hexanoic acid -> pmet_HMR_0167  (extracellular)
   Genes: SLC27A6 or FABP3 or SLC27A1 or CD36 or SLC27A3 or FABP2 or FABP1 or FABP7 or FABP5 or SLC27A4 or FABP6 or FABP4 or FABP12 or FABP9

2981. (No1)
   4.6296e-05 prot_Q9Y2P4 [cytosol] + pmet_HMR_0167 [extracellular] -> hexanoic acid [cytosol]
   Genes: SLC27A6

2982. (reversible) (arm)
   hexanoic acid -> pmet_HMR_0167_REV  (cytosol)
   Genes: SLC27A6 or FABP3 or SLC27A1 or CD36 or SLC27A3 or FABP2 or FABP1 or FABP7 or FABP5 or SLC27A4 or FABP6 or FABP4 or FABP12 or FABP9

2983. (reversible) (No1)
   4.6296e-05 prot_Q9Y2P4 [cytosol] + pmet_HMR_0167_REV [cytosol] -> hexanoic acid [extracellular]
   Genes: SLC27A6

2984. (reversible) (No2)
   4.6296e-05 prot_P05413 [cytosol] + pmet_HMR_0167_REV [cytosol] -> hexanoic acid [extracellular]
   Genes: FABP3

2985. (reversible) (No3)
   4.6296e-05 prot_Q6PCB7 [cytosol] + pmet_HMR_0167_REV [cytosol] -> hexanoic acid [extracellular]
   Genes: SLC27A1

2986. (reversible) (No4)
   4.6296e-05 prot_P16671 [cytosol] + pmet_HMR_0167_REV [cytosol] -> hexanoic acid [extracellular]
   Genes: CD36

2987. (reversible) (No5)
   4.6296e-05 prot_Q5K4L6 [cytosol] + pmet_HMR_0167_REV [cytosol] -> hexanoic acid [extracellular]
   Genes: SLC27A3

2988. (reversible) (No6)
   4.6296e-05 prot_P12104 [cytosol] + pmet_HMR_0167_REV [cytosol] -> hexanoic acid [extracellular]
   Genes: FABP2

2989. (reversible) (No7)
   4.6296e-05 prot_P07148 [cytosol] + pmet_HMR_0167_REV [cytosol] -> hexanoic acid [extracellular]
   Genes: FABP1

2990. (reversible) (No8)
   4.6296e-05 prot_O15540 [cytosol] + pmet_HMR_0167_REV [cytosol] -> hexanoic acid [extracellular]
   Genes: FABP7

2991. (reversible) (No9)
   4.6296e-05 prot_Q01469 [cytosol] + pmet_HMR_0167_REV [cytosol] -> hexanoic acid [extracellular]
   Genes: FABP5

2992. (reversible) (No10)
   4.6296e-05 prot_Q6P1M0 [cytosol] + pmet_HMR_0167_REV [cytosol] -> hexanoic acid [extracellular]
   Genes: SLC27A4

2993. (reversible) (No11)
   4.6296e-05 prot_P51161 [cytosol] + pmet_HMR_0167_REV [cytosol] -> hexanoic acid [extracellular]
   Genes: FABP6

2994. (reversible) (No12)
   4.6296e-05 prot_P15090 [cytosol] + pmet_HMR_0167_REV [cytosol] -> hexanoic acid [extracellular]
   Genes: FABP4

2995. (reversible) (No13)
   4.6296e-05 prot_A6NFH5 [cytosol] + pmet_HMR_0167_REV [cytosol] -> hexanoic acid [extracellular]
   Genes: FABP12

2996. (reversible) (No14)
   4.6296e-05 prot_Q0Z7S8 [cytosol] + pmet_HMR_0167_REV [cytosol] -> hexanoic acid [extracellular]
   Genes: FABP9

2997. (No2)
   4.6296e-05 prot_P05413 [cytosol] + pmet_HMR_0167 [extracellular] -> hexanoic acid [cytosol]
   Genes: FABP3

2998. (No3)
   4.6296e-05 prot_Q6PCB7 [cytosol] + pmet_HMR_0167 [extracellular] -> hexanoic acid [cytosol]
   Genes: SLC27A1

2999. (No4)
   4.6296e-05 prot_P16671 [cytosol] + pmet_HMR_0167 [extracellular] -> hexanoic acid [cytosol]
   Genes: CD36

3000. (No5)
   4.6296e-05 prot_Q5K4L6 [cytosol] + pmet_HMR_0167 [extracellular] -> hexanoic acid [cytosol]
   Genes: SLC27A3

3001. (No6)
   4.6296e-05 prot_P12104 [cytosol] + pmet_HMR_0167 [extracellular] -> hexanoic acid [cytosol]
   Genes: FABP2

3002. (No7)
   4.6296e-05 prot_P07148 [cytosol] + pmet_HMR_0167 [extracellular] -> hexanoic acid [cytosol]
   Genes: FABP1

3003. (No8)
   4.6296e-05 prot_O15540 [cytosol] + pmet_HMR_0167 [extracellular] -> hexanoic acid [cytosol]
   Genes: FABP7

3004. (No9)
   4.6296e-05 prot_Q01469 [cytosol] + pmet_HMR_0167 [extracellular] -> hexanoic acid [cytosol]
   Genes: FABP5

3005. (No10)
   4.6296e-05 prot_Q6P1M0 [cytosol] + pmet_HMR_0167 [extracellular] -> hexanoic acid [cytosol]
   Genes: SLC27A4

3006. (No11)
   4.6296e-05 prot_P51161 [cytosol] + pmet_HMR_0167 [extracellular] -> hexanoic acid [cytosol]
   Genes: FABP6

3007. (No12)
   4.6296e-05 prot_P15090 [cytosol] + pmet_HMR_0167 [extracellular] -> hexanoic acid [cytosol]
   Genes: FABP4

3008. (No13)
   4.6296e-05 prot_A6NFH5 [cytosol] + pmet_HMR_0167 [extracellular] -> hexanoic acid [cytosol]
   Genes: FABP12

3009. (No14)
   4.6296e-05 prot_Q0Z7S8 [cytosol] + pmet_HMR_0167 [extracellular] -> hexanoic acid [cytosol]
   Genes: FABP9

3010. (arm)
   nonanoic acid -> pmet_HMR_0176  (extracellular)
   Genes: SLC27A6 or FABP3 or SLC27A1 or CD36 or SLC27A3 or FABP2 or FABP1 or FABP7 or FABP5 or SLC27A4 or FABP6 or FABP4 or FABP12 or FABP9

3011. (No1)
   4.6296e-05 prot_Q9Y2P4 [cytosol] + pmet_HMR_0176 [extracellular] -> nonanoic acid [cytosol]
   Genes: SLC27A6

3012. (reversible) (arm)
   nonanoic acid -> pmet_HMR_0176_REV  (cytosol)
   Genes: SLC27A6 or FABP3 or SLC27A1 or CD36 or SLC27A3 or FABP2 or FABP1 or FABP7 or FABP5 or SLC27A4 or FABP6 or FABP4 or FABP12 or FABP9

3013. (reversible) (No1)
   4.6296e-05 prot_Q9Y2P4 [cytosol] + pmet_HMR_0176_REV [cytosol] -> nonanoic acid [extracellular]
   Genes: SLC27A6

3014. (reversible) (No2)
   4.6296e-05 prot_P05413 [cytosol] + pmet_HMR_0176_REV [cytosol] -> nonanoic acid [extracellular]
   Genes: FABP3

3015. (reversible) (No3)
   4.6296e-05 prot_Q6PCB7 [cytosol] + pmet_HMR_0176_REV [cytosol] -> nonanoic acid [extracellular]
   Genes: SLC27A1

3016. (reversible) (No4)
   4.6296e-05 prot_P16671 [cytosol] + pmet_HMR_0176_REV [cytosol] -> nonanoic acid [extracellular]
   Genes: CD36

3017. (reversible) (No5)
   4.6296e-05 prot_Q5K4L6 [cytosol] + pmet_HMR_0176_REV [cytosol] -> nonanoic acid [extracellular]
   Genes: SLC27A3

3018. (reversible) (No6)
   4.6296e-05 prot_P12104 [cytosol] + pmet_HMR_0176_REV [cytosol] -> nonanoic acid [extracellular]
   Genes: FABP2

3019. (reversible) (No7)
   4.6296e-05 prot_P07148 [cytosol] + pmet_HMR_0176_REV [cytosol] -> nonanoic acid [extracellular]
   Genes: FABP1

3020. (reversible) (No8)
   4.6296e-05 prot_O15540 [cytosol] + pmet_HMR_0176_REV [cytosol] -> nonanoic acid [extracellular]
   Genes: FABP7

3021. (reversible) (No9)
   4.6296e-05 prot_Q01469 [cytosol] + pmet_HMR_0176_REV [cytosol] -> nonanoic acid [extracellular]
   Genes: FABP5

3022. (reversible) (No10)
   4.6296e-05 prot_Q6P1M0 [cytosol] + pmet_HMR_0176_REV [cytosol] -> nonanoic acid [extracellular]
   Genes: SLC27A4

3023. (reversible) (No11)
   4.6296e-05 prot_P51161 [cytosol] + pmet_HMR_0176_REV [cytosol] -> nonanoic acid [extracellular]
   Genes: FABP6

3024. (reversible) (No12)
   4.6296e-05 prot_P15090 [cytosol] + pmet_HMR_0176_REV [cytosol] -> nonanoic acid [extracellular]
   Genes: FABP4

3025. (reversible) (No13)
   4.6296e-05 prot_A6NFH5 [cytosol] + pmet_HMR_0176_REV [cytosol] -> nonanoic acid [extracellular]
   Genes: FABP12

3026. (reversible) (No14)
   4.6296e-05 prot_Q0Z7S8 [cytosol] + pmet_HMR_0176_REV [cytosol] -> nonanoic acid [extracellular]
   Genes: FABP9

3027. (No2)
   4.6296e-05 prot_P05413 [cytosol] + pmet_HMR_0176 [extracellular] -> nonanoic acid [cytosol]
   Genes: FABP3

3028. (No3)
   4.6296e-05 prot_Q6PCB7 [cytosol] + pmet_HMR_0176 [extracellular] -> nonanoic acid [cytosol]
   Genes: SLC27A1

3029. (No4)
   4.6296e-05 prot_P16671 [cytosol] + pmet_HMR_0176 [extracellular] -> nonanoic acid [cytosol]
   Genes: CD36

3030. (No5)
   4.6296e-05 prot_Q5K4L6 [cytosol] + pmet_HMR_0176 [extracellular] -> nonanoic acid [cytosol]
   Genes: SLC27A3

3031. (No6)
   4.6296e-05 prot_P12104 [cytosol] + pmet_HMR_0176 [extracellular] -> nonanoic acid [cytosol]
   Genes: FABP2

3032. (No7)
   4.6296e-05 prot_P07148 [cytosol] + pmet_HMR_0176 [extracellular] -> nonanoic acid [cytosol]
   Genes: FABP1

3033. (No8)
   4.6296e-05 prot_O15540 [cytosol] + pmet_HMR_0176 [extracellular] -> nonanoic acid [cytosol]
   Genes: FABP7

3034. (No9)
   4.6296e-05 prot_Q01469 [cytosol] + pmet_HMR_0176 [extracellular] -> nonanoic acid [cytosol]
   Genes: FABP5

3035. (No10)
   4.6296e-05 prot_Q6P1M0 [cytosol] + pmet_HMR_0176 [extracellular] -> nonanoic acid [cytosol]
   Genes: SLC27A4

3036. (No11)
   4.6296e-05 prot_P51161 [cytosol] + pmet_HMR_0176 [extracellular] -> nonanoic acid [cytosol]
   Genes: FABP6

3037. (No12)
   4.6296e-05 prot_P15090 [cytosol] + pmet_HMR_0176 [extracellular] -> nonanoic acid [cytosol]
   Genes: FABP4

3038. (No13)
   4.6296e-05 prot_A6NFH5 [cytosol] + pmet_HMR_0176 [extracellular] -> nonanoic acid [cytosol]
   Genes: FABP12

3039. (No14)
   4.6296e-05 prot_Q0Z7S8 [cytosol] + pmet_HMR_0176 [extracellular] -> nonanoic acid [cytosol]
   Genes: FABP9

3040. (arm)
   octanoic acid -> pmet_HMR_0173  (extracellular)
   Genes: SLC27A6 or FABP3 or SLC27A1 or CD36 or SLC27A3 or FABP2 or FABP1 or FABP7 or FABP5 or SLC27A4 or FABP6 or FABP4 or FABP12 or FABP9

3041. (No1)
   4.6296e-05 prot_Q9Y2P4 [cytosol] + pmet_HMR_0173 [extracellular] -> octanoic acid [cytosol]
   Genes: SLC27A6

3042. (reversible) (arm)
   octanoic acid -> pmet_HMR_0173_REV  (cytosol)
   Genes: SLC27A6 or FABP3 or SLC27A1 or CD36 or SLC27A3 or FABP2 or FABP1 or FABP7 or FABP5 or SLC27A4 or FABP6 or FABP4 or FABP12 or FABP9

3043. (reversible) (No1)
   4.6296e-05 prot_Q9Y2P4 [cytosol] + pmet_HMR_0173_REV [cytosol] -> octanoic acid [extracellular]
   Genes: SLC27A6

3044. (reversible) (No2)
   4.6296e-05 prot_P05413 [cytosol] + pmet_HMR_0173_REV [cytosol] -> octanoic acid [extracellular]
   Genes: FABP3

3045. (reversible) (No3)
   4.6296e-05 prot_Q6PCB7 [cytosol] + pmet_HMR_0173_REV [cytosol] -> octanoic acid [extracellular]
   Genes: SLC27A1

3046. (reversible) (No4)
   4.6296e-05 prot_P16671 [cytosol] + pmet_HMR_0173_REV [cytosol] -> octanoic acid [extracellular]
   Genes: CD36

3047. (reversible) (No5)
   4.6296e-05 prot_Q5K4L6 [cytosol] + pmet_HMR_0173_REV [cytosol] -> octanoic acid [extracellular]
   Genes: SLC27A3

3048. (reversible) (No6)
   4.6296e-05 prot_P12104 [cytosol] + pmet_HMR_0173_REV [cytosol] -> octanoic acid [extracellular]
   Genes: FABP2

3049. (reversible) (No7)
   4.6296e-05 prot_P07148 [cytosol] + pmet_HMR_0173_REV [cytosol] -> octanoic acid [extracellular]
   Genes: FABP1

3050. (reversible) (No8)
   4.6296e-05 prot_O15540 [cytosol] + pmet_HMR_0173_REV [cytosol] -> octanoic acid [extracellular]
   Genes: FABP7

3051. (reversible) (No9)
   4.6296e-05 prot_Q01469 [cytosol] + pmet_HMR_0173_REV [cytosol] -> octanoic acid [extracellular]
   Genes: FABP5

3052. (reversible) (No10)
   4.6296e-05 prot_Q6P1M0 [cytosol] + pmet_HMR_0173_REV [cytosol] -> octanoic acid [extracellular]
   Genes: SLC27A4

3053. (reversible) (No11)
   4.6296e-05 prot_P51161 [cytosol] + pmet_HMR_0173_REV [cytosol] -> octanoic acid [extracellular]
   Genes: FABP6

3054. (reversible) (No12)
   4.6296e-05 prot_P15090 [cytosol] + pmet_HMR_0173_REV [cytosol] -> octanoic acid [extracellular]
   Genes: FABP4

3055. (reversible) (No13)
   4.6296e-05 prot_A6NFH5 [cytosol] + pmet_HMR_0173_REV [cytosol] -> octanoic acid [extracellular]
   Genes: FABP12

3056. (reversible) (No14)
   4.6296e-05 prot_Q0Z7S8 [cytosol] + pmet_HMR_0173_REV [cytosol] -> octanoic acid [extracellular]
   Genes: FABP9

3057. (No2)
   4.6296e-05 prot_P05413 [cytosol] + pmet_HMR_0173 [extracellular] -> octanoic acid [cytosol]
   Genes: FABP3

3058. (No3)
   4.6296e-05 prot_Q6PCB7 [cytosol] + pmet_HMR_0173 [extracellular] -> octanoic acid [cytosol]
   Genes: SLC27A1

3059. (No4)
   4.6296e-05 prot_P16671 [cytosol] + pmet_HMR_0173 [extracellular] -> octanoic acid [cytosol]
   Genes: CD36

3060. (No5)
   4.6296e-05 prot_Q5K4L6 [cytosol] + pmet_HMR_0173 [extracellular] -> octanoic acid [cytosol]
   Genes: SLC27A3

3061. (No6)
   4.6296e-05 prot_P12104 [cytosol] + pmet_HMR_0173 [extracellular] -> octanoic acid [cytosol]
   Genes: FABP2

3062. (No7)
   4.6296e-05 prot_P07148 [cytosol] + pmet_HMR_0173 [extracellular] -> octanoic acid [cytosol]
   Genes: FABP1

3063. (No8)
   4.6296e-05 prot_O15540 [cytosol] + pmet_HMR_0173 [extracellular] -> octanoic acid [cytosol]
   Genes: FABP7

3064. (No9)
   4.6296e-05 prot_Q01469 [cytosol] + pmet_HMR_0173 [extracellular] -> octanoic acid [cytosol]
   Genes: FABP5

3065. (No10)
   4.6296e-05 prot_Q6P1M0 [cytosol] + pmet_HMR_0173 [extracellular] -> octanoic acid [cytosol]
   Genes: SLC27A4

3066. (No11)
   4.6296e-05 prot_P51161 [cytosol] + pmet_HMR_0173 [extracellular] -> octanoic acid [cytosol]
   Genes: FABP6

3067. (No12)
   4.6296e-05 prot_P15090 [cytosol] + pmet_HMR_0173 [extracellular] -> octanoic acid [cytosol]
   Genes: FABP4

3068. (No13)
   4.6296e-05 prot_A6NFH5 [cytosol] + pmet_HMR_0173 [extracellular] -> octanoic acid [cytosol]
   Genes: FABP12

3069. (No14)
   4.6296e-05 prot_Q0Z7S8 [cytosol] + pmet_HMR_0173 [extracellular] -> octanoic acid [cytosol]
   Genes: FABP9

3070. (arm)
   undecylic acid -> pmet_HMR_0183  (extracellular)
   Genes: SLC27A6 or FABP3 or SLC27A1 or CD36 or SLC27A3 or FABP2 or FABP1 or FABP7 or FABP5 or SLC27A4 or FABP6 or FABP4 or FABP12 or FABP9

3071. (No1)
   4.6296e-05 prot_Q9Y2P4 [cytosol] + pmet_HMR_0183 [extracellular] -> undecylic acid [cytosol]
   Genes: SLC27A6

3072. (reversible) (arm)
   undecylic acid -> pmet_HMR_0183_REV  (cytosol)
   Genes: SLC27A6 or FABP3 or SLC27A1 or CD36 or SLC27A3 or FABP2 or FABP1 or FABP7 or FABP5 or SLC27A4 or FABP6 or FABP4 or FABP12 or FABP9

3073. (reversible) (No1)
   4.6296e-05 prot_Q9Y2P4 [cytosol] + pmet_HMR_0183_REV [cytosol] -> undecylic acid [extracellular]
   Genes: SLC27A6

3074. (reversible) (No2)
   4.6296e-05 prot_P05413 [cytosol] + pmet_HMR_0183_REV [cytosol] -> undecylic acid [extracellular]
   Genes: FABP3

3075. (reversible) (No3)
   4.6296e-05 prot_Q6PCB7 [cytosol] + pmet_HMR_0183_REV [cytosol] -> undecylic acid [extracellular]
   Genes: SLC27A1

3076. (reversible) (No4)
   4.6296e-05 prot_P16671 [cytosol] + pmet_HMR_0183_REV [cytosol] -> undecylic acid [extracellular]
   Genes: CD36

3077. (reversible) (No5)
   4.6296e-05 prot_Q5K4L6 [cytosol] + pmet_HMR_0183_REV [cytosol] -> undecylic acid [extracellular]
   Genes: SLC27A3

3078. (reversible) (No6)
   4.6296e-05 prot_P12104 [cytosol] + pmet_HMR_0183_REV [cytosol] -> undecylic acid [extracellular]
   Genes: FABP2

3079. (reversible) (No7)
   4.6296e-05 prot_P07148 [cytosol] + pmet_HMR_0183_REV [cytosol] -> undecylic acid [extracellular]
   Genes: FABP1

3080. (reversible) (No8)
   4.6296e-05 prot_O15540 [cytosol] + pmet_HMR_0183_REV [cytosol] -> undecylic acid [extracellular]
   Genes: FABP7

3081. (reversible) (No9)
   4.6296e-05 prot_Q01469 [cytosol] + pmet_HMR_0183_REV [cytosol] -> undecylic acid [extracellular]
   Genes: FABP5

3082. (reversible) (No10)
   4.6296e-05 prot_Q6P1M0 [cytosol] + pmet_HMR_0183_REV [cytosol] -> undecylic acid [extracellular]
   Genes: SLC27A4

3083. (reversible) (No11)
   4.6296e-05 prot_P51161 [cytosol] + pmet_HMR_0183_REV [cytosol] -> undecylic acid [extracellular]
   Genes: FABP6

3084. (reversible) (No12)
   4.6296e-05 prot_P15090 [cytosol] + pmet_HMR_0183_REV [cytosol] -> undecylic acid [extracellular]
   Genes: FABP4

3085. (reversible) (No13)
   4.6296e-05 prot_A6NFH5 [cytosol] + pmet_HMR_0183_REV [cytosol] -> undecylic acid [extracellular]
   Genes: FABP12

3086. (reversible) (No14)
   4.6296e-05 prot_Q0Z7S8 [cytosol] + pmet_HMR_0183_REV [cytosol] -> undecylic acid [extracellular]
   Genes: FABP9

3087. (No2)
   4.6296e-05 prot_P05413 [cytosol] + pmet_HMR_0183 [extracellular] -> undecylic acid [cytosol]
   Genes: FABP3

3088. (No3)
   4.6296e-05 prot_Q6PCB7 [cytosol] + pmet_HMR_0183 [extracellular] -> undecylic acid [cytosol]
   Genes: SLC27A1

3089. (No4)
   4.6296e-05 prot_P16671 [cytosol] + pmet_HMR_0183 [extracellular] -> undecylic acid [cytosol]
   Genes: CD36

3090. (No5)
   4.6296e-05 prot_Q5K4L6 [cytosol] + pmet_HMR_0183 [extracellular] -> undecylic acid [cytosol]
   Genes: SLC27A3

3091. (No6)
   4.6296e-05 prot_P12104 [cytosol] + pmet_HMR_0183 [extracellular] -> undecylic acid [cytosol]
   Genes: FABP2

3092. (No7)
   4.6296e-05 prot_P07148 [cytosol] + pmet_HMR_0183 [extracellular] -> undecylic acid [cytosol]
   Genes: FABP1

3093. (No8)
   4.6296e-05 prot_O15540 [cytosol] + pmet_HMR_0183 [extracellular] -> undecylic acid [cytosol]
   Genes: FABP7

3094. (No9)
   4.6296e-05 prot_Q01469 [cytosol] + pmet_HMR_0183 [extracellular] -> undecylic acid [cytosol]
   Genes: FABP5

3095. (No10)
   4.6296e-05 prot_Q6P1M0 [cytosol] + pmet_HMR_0183 [extracellular] -> undecylic acid [cytosol]
   Genes: SLC27A4

3096. (No11)
   4.6296e-05 prot_P51161 [cytosol] + pmet_HMR_0183 [extracellular] -> undecylic acid [cytosol]
   Genes: FABP6

3097. (No12)
   4.6296e-05 prot_P15090 [cytosol] + pmet_HMR_0183 [extracellular] -> undecylic acid [cytosol]
   Genes: FABP4

3098. (No13)
   4.6296e-05 prot_A6NFH5 [cytosol] + pmet_HMR_0183 [extracellular] -> undecylic acid [cytosol]
   Genes: FABP12

3099. (No14)
   4.6296e-05 prot_Q0Z7S8 [cytosol] + pmet_HMR_0183 [extracellular] -> undecylic acid [cytosol]
   Genes: FABP9

3100. (arm)
   valeric acid -> pmet_HMR_0164  (extracellular)
   Genes: SLC27A6 or FABP3 or SLC27A1 or CD36 or SLC27A3 or FABP2 or FABP1 or FABP7 or FABP5 or SLC27A4 or FABP6 or FABP4 or FABP12 or FABP9

3101. (No1)
   4.6296e-05 prot_Q9Y2P4 [cytosol] + pmet_HMR_0164 [extracellular] -> valeric acid [cytosol]
   Genes: SLC27A6

3102. (reversible) (arm)
   valeric acid -> pmet_HMR_0164_REV  (cytosol)
   Genes: SLC27A6 or FABP3 or SLC27A1 or CD36 or SLC27A3 or FABP2 or FABP1 or FABP7 or FABP5 or SLC27A4 or FABP6 or FABP4 or FABP12 or FABP9

3103. (reversible) (No1)
   4.6296e-05 prot_Q9Y2P4 [cytosol] + pmet_HMR_0164_REV [cytosol] -> valeric acid [extracellular]
   Genes: SLC27A6

3104. (reversible) (No2)
   4.6296e-05 prot_P05413 [cytosol] + pmet_HMR_0164_REV [cytosol] -> valeric acid [extracellular]
   Genes: FABP3

3105. (reversible) (No3)
   4.6296e-05 prot_Q6PCB7 [cytosol] + pmet_HMR_0164_REV [cytosol] -> valeric acid [extracellular]
   Genes: SLC27A1

3106. (reversible) (No4)
   4.6296e-05 prot_P16671 [cytosol] + pmet_HMR_0164_REV [cytosol] -> valeric acid [extracellular]
   Genes: CD36

3107. (reversible) (No5)
   4.6296e-05 prot_Q5K4L6 [cytosol] + pmet_HMR_0164_REV [cytosol] -> valeric acid [extracellular]
   Genes: SLC27A3

3108. (reversible) (No6)
   4.6296e-05 prot_P12104 [cytosol] + pmet_HMR_0164_REV [cytosol] -> valeric acid [extracellular]
   Genes: FABP2

3109. (reversible) (No7)
   4.6296e-05 prot_P07148 [cytosol] + pmet_HMR_0164_REV [cytosol] -> valeric acid [extracellular]
   Genes: FABP1

3110. (reversible) (No8)
   4.6296e-05 prot_O15540 [cytosol] + pmet_HMR_0164_REV [cytosol] -> valeric acid [extracellular]
   Genes: FABP7

3111. (reversible) (No9)
   4.6296e-05 prot_Q01469 [cytosol] + pmet_HMR_0164_REV [cytosol] -> valeric acid [extracellular]
   Genes: FABP5

3112. (reversible) (No10)
   4.6296e-05 prot_Q6P1M0 [cytosol] + pmet_HMR_0164_REV [cytosol] -> valeric acid [extracellular]
   Genes: SLC27A4

3113. (reversible) (No11)
   4.6296e-05 prot_P51161 [cytosol] + pmet_HMR_0164_REV [cytosol] -> valeric acid [extracellular]
   Genes: FABP6

3114. (reversible) (No12)
   4.6296e-05 prot_P15090 [cytosol] + pmet_HMR_0164_REV [cytosol] -> valeric acid [extracellular]
   Genes: FABP4

3115. (reversible) (No13)
   4.6296e-05 prot_A6NFH5 [cytosol] + pmet_HMR_0164_REV [cytosol] -> valeric acid [extracellular]
   Genes: FABP12

3116. (reversible) (No14)
   4.6296e-05 prot_Q0Z7S8 [cytosol] + pmet_HMR_0164_REV [cytosol] -> valeric acid [extracellular]
   Genes: FABP9

3117. (No2)
   4.6296e-05 prot_P05413 [cytosol] + pmet_HMR_0164 [extracellular] -> valeric acid [cytosol]
   Genes: FABP3

3118. (No3)
   4.6296e-05 prot_Q6PCB7 [cytosol] + pmet_HMR_0164 [extracellular] -> valeric acid [cytosol]
   Genes: SLC27A1

3119. (No4)
   4.6296e-05 prot_P16671 [cytosol] + pmet_HMR_0164 [extracellular] -> valeric acid [cytosol]
   Genes: CD36

3120. (No5)
   4.6296e-05 prot_Q5K4L6 [cytosol] + pmet_HMR_0164 [extracellular] -> valeric acid [cytosol]
   Genes: SLC27A3

3121. (No6)
   4.6296e-05 prot_P12104 [cytosol] + pmet_HMR_0164 [extracellular] -> valeric acid [cytosol]
   Genes: FABP2

3122. (No7)
   4.6296e-05 prot_P07148 [cytosol] + pmet_HMR_0164 [extracellular] -> valeric acid [cytosol]
   Genes: FABP1

3123. (No8)
   4.6296e-05 prot_O15540 [cytosol] + pmet_HMR_0164 [extracellular] -> valeric acid [cytosol]
   Genes: FABP7

3124. (No9)
   4.6296e-05 prot_Q01469 [cytosol] + pmet_HMR_0164 [extracellular] -> valeric acid [cytosol]
   Genes: FABP5

3125. (No10)
   4.6296e-05 prot_Q6P1M0 [cytosol] + pmet_HMR_0164 [extracellular] -> valeric acid [cytosol]
   Genes: SLC27A4

3126. (No11)
   4.6296e-05 prot_P51161 [cytosol] + pmet_HMR_0164 [extracellular] -> valeric acid [cytosol]
   Genes: FABP6

3127. (No12)
   4.6296e-05 prot_P15090 [cytosol] + pmet_HMR_0164 [extracellular] -> valeric acid [cytosol]
   Genes: FABP4

3128. (No13)
   4.6296e-05 prot_A6NFH5 [cytosol] + pmet_HMR_0164 [extracellular] -> valeric acid [cytosol]
   Genes: FABP12

3129. (No14)
   4.6296e-05 prot_Q0Z7S8 [cytosol] + pmet_HMR_0164 [extracellular] -> valeric acid [cytosol]
   Genes: FABP9

3130. HMR_0440
   phytanic acid [extracellular] -> phytanic acid [cytosol]

3131. HMR 3478
   phytanic acid [cytosol] -> phytanic acid [peroxisome]

3132. HMR_3858
   D-lactate [extracellular] + H+ [extracellular] -> D-lactate [cytosol] + H+ [cytosol]
   Genes: SLC16A8 or SLC16A6 or SLC16A7 or SLC16A3 or SLC16A1 or SLC16A4 or SLC16A5

3133. HMR_8513
   D-lactate [cytosol] + H+ [cytosol] -> D-lactate [mitochondria] + H+ [mitochondria]
   Genes: SLC16A1

3134. (reversible)
   D-lactate [mitochondria] + H+ [mitochondria] -> D-lactate [cytosol] + H+ [cytosol]
   Genes: SLC16A1

3135. HMR_3964
   ATP + H2O -> ADP + H+ + Pi  (cytosol)

3136. HMR_4873
   NH3 [cytosol] -> NH3 [extracellular]
   Genes: RHAG

3137. HMR_4885
   H2O [cytosol] -> H2O [extracellular]
   Genes: AQP6 or SLC5A1 or AQP8 or AQP10 or AQP5 or AQP7 or AQP3 or AQP2 or AQP4 or AQP1 or AQP7B

3138. HMR_4896
   O2 [cytosol] -> O2 [extracellular]

3139. HMR_4910
   3 Na+ [extracellular] + Pi [extracellular] -> 3 Na+ [cytosol] + Pi [cytosol]
   Genes: SLC17A2 or SLC17A3 or SLC17A1 or SLC34A1 or SLC17A4 or SLC34A2

3140. HMR_4911
   3 Na+ [extracellular] + 2 Pi [extracellular] -> 3 Na+ [cytosol] + 2 Pi [cytosol]
   Genes: SLC20A1 or SLC20A2

3141. HMR_4912
   2 Na+ [extracellular] + Pi [extracellular] -> 2 Na+ [cytosol] + Pi [cytosol]
   Genes: SLC20A1 or SLC20A2 or SLC34A3

3142. HMR_4919
   CO2 [cytosol] -> CO2 [extracellular]

3143. HMR_4938
   3 Na+ [extracellular] + succinate [extracellular] -> 3 Na+ [cytosol] + succinate [cytosol]
   Genes: SLC13A3

3144. HMR_4939
   2 Na+ [extracellular] + succinate [extracellular] -> 2 Na+ [cytosol] + succinate [cytosol]
   Genes: SLC13A2

3145. HMR_4996
   glucosamine [extracellular] -> glucosamine [cytosol]
   Genes: SLC2A1 or SLC2A2 or SLC2A4

3146. HMR_5023
   NH4+ [cytosol] -> NH4+ [extracellular]
   Genes: RHAG

3147. HMR_5232
   HDL remnant [extracellular] -> HDL remnant [lysosome]

3148. HMR_5236
   HDL [endoplasmic reticulum] -> HDL [extracellular]

3149. HMR_5237
   LDL remnant [extracellular] -> LDL remnant [lysosome]

3150. HMR_5240
   LDL [endoplasmic reticulum] -> LDL [extracellular]

3151. HMR_5246
   chylomicron remnant [extracellular] -> chylomicron remnant [lysosome]
   Genes: LDLR

3152. HMR_5303
   ATP [cytosol] -> ATP [extracellular]

3153. HMR_5413
   H+ [extracellular] + Pi [extracellular] -> H+ [cytosol] + Pi [cytosol]
   Genes: SLC20A1 or SLC20A2

3154. HMR_5430
   H+ [cytosol] + Na+ [extracellular] -> H+ [extracellular] + Na+ [cytosol]
   Genes: SLC9A3 or SLC9A1 or SLC9A2 or SLC9A5 or SLC9A4 or SLC9A9

3155. HMR_5433
   K+ [cytosol] -> K+ [extracellular]
   Genes: (ABCC8 and KCNJ8) or (ABCC9 and KCNJ8) or (ABCC8 and KCNJ11) or (ABCC9 and KCNJ11)

3156. HMR_5993
   citrate [extracellular] + H+ [extracellular] -> citrate [cytosol] + H+ [cytosol]

3157. HMR_5994
   citrate [extracellular] + Na+ [extracellular] -> citrate [cytosol] + Na+ [cytosol]
   Genes: SLC13A2 or SLC13A5

3158. HMR_5995
   citrate [extracellular] + 2 Na+ [extracellular] -> citrate [cytosol] + 2 Na+ [cytosol]
   Genes: SLC13A2

3159. HMR_5996
   citrate [extracellular] + 3 Na+ [extracellular] -> citrate [cytosol] + 3 Na+ [cytosol]
   Genes: SLC7A6 or SLC13A3

3160. HMR_5997
   citrate [extracellular] + 4 Na+ [extracellular] -> citrate [cytosol] + 4 Na+ [cytosol]
   Genes: SLC13A5

3161. HMR_6057
   Na+ [extracellular] + Pi [extracellular] -> Na+ [cytosol] + Pi [cytosol]
   Genes: SLC17A1

3162. HMR_6406
   ATP [cytosol] + H2O [cytosol] + lipoic acid [extracellular] + 2 Na+ [extracellular] -> ADP [cytosol] + H+ [cytosol] + lipoic acid [cytosol] + 2 Na+ [cytosol] + Pi [cytosol]
   Genes: SLC5A6

3163. HMR_6439
   gamma-tocotrienol [extracellular] -> gamma-tocotrienol [cytosol]

3164. HMR_6440
   gamma-tocotrienol [cytosol] -> gamma-tocotrienol [endoplasmic reticulum]

3165. (reversible)
   gamma-tocotrienol [endoplasmic reticulum] -> gamma-tocotrienol [cytosol]

3166. HMR_6628
   retinol [extracellular] -> retinol [cytosol]
   Genes: (RBP1 and STRA6 and RBP4) or (RBP2 and STRA6 and RBP4)

3167. HMR 6629
   retinol [cytosol] -> retinol [endoplasmic reticulum]

3168. (reversible)
   retinol [endoplasmic reticulum] -> retinol [cytosol]

3169. HMR_7109
   benzo[a]pyrene [extracellular] -> benzo[a]pyrene [cytosol]

3170. HMR_7111
   naphthalene [extracellular] -> naphthalene [cytosol]

3171. HMR_7113
   aflatoxin B1 [extracellular] -> aflatoxin B1 [cytosol]

3172. HMR_7115
   trichloroethene [extracellular] -> trichloroethene [cytosol]

3173. HMR_7117
   bromobenzene [extracellular] -> bromobenzene [cytosol]

3174. HMR_7119
   7,12-dimethylbenz[a]anthracene [extracellular] -> 7,12-dimethylbenz[a]anthracene [cytosol]

3175. HMR_7121
   4-(n-nitrosomethylamino)-1-(3-pyridyl)-1-butanone [extracellular] -> 4-(n-nitrosomethylamino)-1-(3-pyridyl)-1-butanone [cytosol]

3176. HMR_7123
   1-nitronaphthalene [extracellular] -> 1-nitronaphthalene [cytosol]

3177. HMR_7125
   1,1-dichloroethylene [extracellular] -> 1,1-dichloroethylene [cytosol]

3178. HMR_7127
   1,2-dibromoethane [extracellular] -> 1,2-dibromoethane [cytosol]

3179. HMR_7223
   heparan sulfate proteoglycan [Golgi apparatus] -> heparan sulfate proteoglycan [extracellular]